Pathway: Benzoate degradation - Pseudomonas salmasensis
KEGG pathway psam00362
Organism: Pseudomonas salmasensis (Prokaryotes > Bacteria > other Gammaproteobacteria > Pseudomonas)
Derived from the reference map by orthology, which does not show that the pathway is active here.
Only part of this genome's gene assignments is listed here.
Class: Metabolism > Xenobiotics biodegradation and metabolism

[Catechol ortho-cleavage, catechol => 3-oxoadipate (module M00568, complete in this genome)]
1) Catechol => cis,cis-Muconate. Catechol + Oxygen <=> cis,cis-Muconate (R00817, EC 1.13.11.1). Catalysed by catechol 1,2-dioxygenase: catA (HU731_011135), catA (HU731_026960).
2) cis,cis-Muconate <=> (S)-5-Oxo-2,5-dihydrofuran-2-acetate (R06989, EC 5.5.1.1). Catalysed by muconate cycloisomerase: HU731_011145, HU731_026970.
3) (S)-5-Oxo-2,5-dihydrofuran-2-acetate <=> 2-Oxo-2,3-dihydrofuran-5-acetate (R06990, EC 5.3.3.4). Catalysed by muconolactone D-isomerase: catC (HU731_011140), catC (HU731_026965).
4) 2-Oxo-2,3-dihydrofuran-5-acetate => 3-Oxoadipate. 2-Oxo-2,3-dihydrofuran-5-acetate + H2O <=> 3-Oxoadipate (R02991, EC 3.1.1.24). Catalysed by 3-oxoadipate enol-lactonase: HU731_007760, pcaD (HU731_022785).

[Further reactions]
  Cyclohexane-1-carboxylate => trans-4-Hydroxycyclohexanecarboxylate. Cyclohexane-1-carboxylate + 2 Reduced ferredoxin + Oxygen + 2 H+ <=> trans-4-Hydroxycyclohexanecarboxylate + 2 Oxidized ferredoxin + H2O (R13327, EC 1.14.15.40). Catalysed by 3-phenylpropionate/trans-cinnamate dioxygenase ferredoxin reductase component: HU731_027610; ferredoxin, 2Fe-2S: fdx (HU731_010560).
  2-Hydroxymuconate <=> gamma-Oxalocrotonate (R03966, EC 5.3.2.6). Catalysed by 4-oxalocrotonate tautomerase: HU731_006520.
  3-Oxoadipyl-CoA => Succinyl-CoA + Acetyl-CoA. Succinyl-CoA + Acetyl-CoA <=> CoA + 3-Oxoadipyl-CoA (R00829, EC 2.3.1.16, 2.3.1.174). Catalysed by acetyl-CoA acyltransferase: HU731_006665, fadA (HU731_023575); 3-oxoadipyl-CoA thiolase: pcaF (HU731_022760).
  3,4-Dihydroxybenzoate => 3-Carboxy-cis,cis-muconate. 3,4-Dihydroxybenzoate + Oxygen <=> 3-Carboxy-cis,cis-muconate (R01631, EC 1.13.11.3). Catalysed by protocatechuate 3,4-dioxygenase, alpha subunit: pcaG (HU731_022770); protocatechuate 3,4-dioxygenase, beta subunit: pcaH (HU731_022765).
  3-Carboxy-cis,cis-muconate => 2-Carboxy-2,5-dihydro-5-oxofuran-2-acetate. 2-Carboxy-2,5-dihydro-5-oxofuran-2-acetate <=> 3-Carboxy-cis,cis-muconate (R03307, EC 5.5.1.2). Catalysed by 3-carboxy-cis,cis-muconate cycloisomerase: HU731_022780.
  2-Carboxy-2,5-dihydro-5-oxofuran-2-acetate <=> 2-Oxo-2,3-dihydrofuran-5-acetate. 2-Carboxy-2,5-dihydro-5-oxofuran-2-acetate <=> 2-Oxo-2,3-dihydrofuran-5-acetate + CO2 (R03470, EC 4.1.1.44). Catalysed by 4-carboxymuconolactone decarboxylase: HU731_020385, pcaC (HU731_022790).
  4-Hydroxybenzoate <=> 3,4-Dihydroxybenzoate. 4-Hydroxybenzoate + Oxygen + NADPH + H+ <=> 3,4-Dihydroxybenzoate + NADP+ + H2O (R01298, EC 1.14.13.2). Catalysed by p-hydroxybenzoate 3-monooxygenase: pobA (HU731_023345).
  4-Hydroxybenzoyl-CoA => 4-Hydroxybenzoate. 4-Hydroxybenzoyl-CoA + H2O <=> 4-Hydroxybenzoate + CoA (R01301, EC 3.1.2.23). Catalysed by 4-hydroxybenzoyl-CoA thioesterase: ybgC (HU731_009785).
  3-Hydroxypimeloyl-CoA => 3-Oxopimeloyl-CoA. 3-Hydroxypimeloyl-CoA + NAD+ <=> 3-Oxopimeloyl-CoA + NADH + H+ (R05305, EC 1.1.1.35). Catalysed by 3-hydroxyacyl-CoA dehydrogenase / enoyl-CoA hydratase / 3-hydroxybutyryl-CoA epimerase: HU731_008410; 3-hydroxyacyl-CoA dehydrogenase / enoyl-CoA hydratase / 3-hydroxybutyryl-CoA epimerase / enoyl-CoA isomerase: fadB (HU731_023570).
  3-Oxopimeloyl-CoA => Glutaryl-CoA. 3-Oxopimeloyl-CoA + CoA <=> Glutaryl-CoA + Acetyl-CoA (R05586, EC 2.3.1.16). Catalysed by acetyl-CoA acyltransferase: HU731_006665, fadA.
  Glutaryl-CoA => Crotonoyl-CoA. Glutaryl-CoA + Electron-transferring flavoprotein <=> Crotonoyl-CoA + Reduced electron-transferring flavoprotein + CO2 (R02488, EC 1.3.8.6). Catalysed by glutaryl-CoA dehydrogenase: HU731_016635.
  Crotonoyl-CoA => (S)-3-Hydroxybutanoyl-CoA. (S)-3-Hydroxybutanoyl-CoA <=> Crotonoyl-CoA + H2O (R03026, EC 4.2.1.17). Catalysed by enoyl-CoA hydratase: HU731_001535; 3-hydroxyacyl-CoA dehydrogenase / enoyl-CoA hydratase / 3-hydroxybutyryl-CoA epimerase: HU731_008410; 3-hydroxyacyl-CoA dehydrogenase / enoyl-CoA hydratase / 3-hydroxybutyryl-CoA epimerase / enoyl-CoA isomerase: fadB.
  Acetoacetyl-CoA => Acetyl-CoA. 2 Acetyl-CoA <=> CoA + Acetoacetyl-CoA (R00238, EC 2.3.1.16, 2.3.1.9). Catalysed by acetyl-CoA C-acetyltransferase: HU731_000905, HU731_001525, HU731_008415, HU731_019275, HU731_027395, HU731_027540; acetyl-CoA acyltransferase: HU731_006665, fadA.

[Modules complete in this genome]
  Catechol ortho-cleavage, catechol => 3-oxoadipate (M00568)
